# Tenm4
Organism: Rattus norvegicus (translated from human by orthology)
Evidence: text mining, prediction, high-throughput screens or automatic expansion of pathway diagrams; not curated as such by hand
Identifier: A0A8I6A180

Text-mined or predicted regulation:
1. Transcription factors without a cited paper, each regulates transcription of Tenm4: A0A0A0MY02, A0A8I5ZW83, A0A8I6ADX8, A0A8I6GBK7, A6HB98, A6HC66, A6HID6, A6ILF7, A6K7B1, Arnt, Ascl1, B0BMU5, Bmal1, Cebpb, Clock, Ebf1, Elf3, Eomes, Erg, Etv1, Fosl2, Foxo1, Gata1, Grhl2, Mafb, Maff, Mafg, Max, Mxi1, Myc, Myod1, Ncoa3, Nfic, Nme2, Nr1h3, Nr3c1, Nr5a2, Pax8, Pgr, Pou4f2, Rela, Relb, Runx2, Smad3, Smad4, Snai2, Sox11, Tal1, Tcf12, Tead4, Terf1, Tfap2a, Tp63, Twist1, Usf2, Zfp1007l1, Zfp273l-ps1, Znf143, Znf750 [ReMap, DoRothEA confidence D]; A0A0G2JSI8 [ARACNe-GTEx, ReMap, DoRothEA confidence C]; A0A0G2JXN7, A0A8I6AKC1, Mbd2, Spi1 [HOCOMOCO, ReMap, DoRothEA confidence C]; A0A8I5ZMQ8, A6IHU9, Fos, Foxp1, Gata2, Gata3, Mitf, Prdm14, Tfap2c, Tp53 [PAZAR, ReMap, DoRothEA confidence B]; Egr1, Hnf4a, Zfp263 [PAZAR, DoRothEA confidence D]; Esr1 [ARACNe-GTEx, PAZAR, ReMap, DoRothEA confidence B]; Esrra, Onecut1, Pdx1 [JASPAR, ReMap, DoRothEA confidence C]